Lactose degradation in Lacticaseibacillus thailandensis DSM 22698 = JCM 13996

Class: Carbohydrate metabolism. Proteins placed by automatic annotation (unreviewed entries).

Sub-pathway: D-galactose 6-phosphate and beta-D-glucose from lactose 6-phosphate
Step 1 of 1: 6-phospho-beta-galactosidase (EC 3.2.1.85). Genes: FD19_GL001018 (A0A0R2CHM8)
  a 6-phospho-beta-D-galactoside + H2O = D-galactose 6-phosphate + an alcohol [RHEA:24568]
